EMBL GEMs Desulfobulbus japonicus DSM 18378: Inorganic Ion Transport and Metabolism
Organism: Desulfobulbus japonicus DSM 18378
28 reactions and 35 genes.
The model file names no subsystems; reactions are grouped by the subsystem or pathway that their identifiers have in BiGG, VMH, KEGG or MetaCyc, so a group may be only a fragment of its pathway.

1. Calcium / sodium antiporter (1:1)
   Calcium [cytosol] + Sodium [periplasm] <-> Sodium [cytosol] + Calcium [periplasm]
   Genes: WP_028579671.1 or WP_028581317.1

2. Chloride transport out via proton antiport (2:1) (periplasm)
   H+ [cytosol] + 2 Chloride [periplasm] -> 2 Chloride [cytosol] + H+ [periplasm]
   Genes: WP_035273861.1

3. Copper transport in via permease (no H+)
   Cu2+ [periplasm] -> Cu2+ [cytosol]

4. Magnesium (Mg+2) ABC transporter (ubtake, periplasm), EC 3.6.3.2
   ATP [cytosol] + H2O [cytosol] + Magnesium [periplasm] -> ADP [cytosol] + H+ [cytosol] + Magnesium [cytosol] + Phosphate [cytosol]
   Genes: WP_028582227.1 or WP_035273486.1

5. Manganese (Mn+2) transport out via proton antiport (periplasm)
   Mn2+ [cytosol] + H+ [periplasm] -> H+ [cytosol] + Mn2+ [periplasm]
   Genes: WP_035273822.1

6. Molybdate transport via ABC system (periplasm), EC 3.6.3.29
   ATP [cytosol] + H2O [cytosol] + Molybdate [periplasm] -> ADP [cytosol] + H+ [cytosol] + Molybdate [cytosol] + Phosphate [cytosol]
   Genes: WP_028582212.1 and WP_028582213.1 and WP_028582214.1

7. Sodium proton antiporter (H:NA is 1.5) (periplasm)
   2 Sodium [cytosol] + 3 H+ [periplasm] -> 3 H+ [cytosol] + 2 Sodium [periplasm]
   Genes: WP_028578770.1

8. Sodium proton antiporter (H:NA is 2) (periplasm)
   Sodium [cytosol] + 2 H+ [periplasm] -> 2 H+ [cytosol] + Sodium [periplasm]
   Genes: WP_051309018.1

9. Sodium transport out via proton antiport (cytoplasm to periplasm)
   Sodium [cytosol] + H+ [periplasm] -> H+ [cytosol] + Sodium [periplasm]
   Genes: WP_051308983.1 or WP_051309043.1 or WP_051309206.1 or WP_051310055.1

10. Ammonia reversible transport (periplasm)
   Ammonium [periplasm] <-> Ammonium [cytosol]
   Genes: none (spontaneous)

11. Nitrite transport in via proton symport, reversible (periplasm)
   H+ [periplasm] + Nitrite [periplasm] <-> H+ [cytosol] + Nitrite [cytosol]
   Genes: WP_084813514.1

12. Phosphate transport via ABC system (uptake, periplasm), EC 3.6.3.27
   ATP [cytosol] + H2O [cytosol] + Phosphate [periplasm] -> ADP [cytosol] + H+ [cytosol] + 2 Phosphate [cytosol]
   Genes: WP_028578865.1 and WP_028578866.1 and WP_035272879.1 and WP_035273106.1

13. Salmochelin S4 Fe III transport via ABC system periplasm
   ATP [cytosol] + H2O [cytosol] + Salmochelin-S4-Fe-III [periplasm] -> ADP [cytosol] + H+ [cytosol] + Phosphate [cytosol] + Salmochelin-S4-Fe-III [cytosol]

14. Salmochelin S4 Fe III reduction Fe III unloading
   Reduced riboflavin + 2 Salmochelin-S4-Fe-III -> 2 Fe2+ + 2 H+ + Riboflavin + 2 Salmochelin-S4  (cytosol)

15. Iron (Fe+2) transport out via proton antiport (periplasm)
   Fe2+ [cytosol] + H+ [periplasm] -> H+ [cytosol] + Fe2+ [periplasm]
   Genes: WP_035273822.1

16. Iron (II) transport via ABC system (periplasm)
   ATP [cytosol] + H2O [cytosol] + Fe2+ [periplasm] -> ADP [cytosol] + Fe2+ [cytosol] + H+ [cytosol] + Phosphate [cytosol]
   Genes: WP_051309772.1 or WP_084813364.1

17. Iron (II) transport in via proton symport (periplasm)
   Fe2+ [periplasm] + H+ [periplasm] -> Fe2+ [cytosol] + H+ [cytosol]
   Genes: WP_051309964.1

18. Salmochelin S4 transport secretion periplasm
   H+ [periplasm] + Salmochelin-S4 [periplasm] -> H+ [cytosol] + Salmochelin-S4 [extracellular space]

19. Sulfate transport in via proton symport (periplasm to cytoplasm)
   H+ [periplasm] + Sulfate [periplasm] -> H+ [cytosol] + Sulfate [cytosol]

20. Zinc (Zn+2) transport out via proton antiport (periplasm)
   Zinc [cytosol] + H+ [periplasm] -> H+ [cytosol] + Zinc [periplasm]
   Genes: WP_035273822.1

21. Cadmium (Cd+2) transport out via proton antiport (periplasm)
   Cadmium [cytosol] + H+ [periplasm] -> H+ [cytosol] + Cadmium [periplasm]
   Genes: WP_035273822.1

22. Cadmium (+2) transport in via permease (no H+)
   Cadmium [periplasm] -> Cadmium [cytosol]

23. Cobalt II transport via ABC system periplasm I
   ATP [cytosol] + H2O [cytosol] + Co2+ [periplasm] -> ADP [cytosol] + Co2+ [cytosol] + H+ [cytosol] + Phosphate [cytosol]
   Genes: WP_028580132.1 and WP_028580136.1 and WP_051309169.1

24. Cobalt (Co+2) transport out via proton antiport (periplasm)
   Co2+ [cytosol] + H+ [periplasm] -> H+ [cytosol] + Co2+ [periplasm]
   Genes: WP_035273822.1

25. Potassium transport in via proton symport (periplasm)
   H+ [periplasm] + Potassium [periplasm] -> H+ [cytosol] + Potassium [cytosol]
   Genes: WP_028578855.1 or WP_028582346.1

26. Potassium transport out via proton antiport (periplasm)
   Potassium [cytosol] + H+ [periplasm] -> H+ [cytosol] + Potassium [periplasm]
   Genes: WP_028579546.1 or WP_051308983.1 or WP_051309043.1 or WP_051309206.1 or WP_084813580.1

27. Nickle (Ni+2) transport out via proton antiport (periplasm)
   Nickel [cytosol] + H+ [periplasm] -> H+ [cytosol] + Nickel [periplasm]
   Genes: WP_035273822.1

28. Nickel transport via ABC system (uptake, periplasm), EC 3.6.3.24
   ATP [cytosol] + H2O [cytosol] + Nickel [periplasm] -> ADP [cytosol] + H+ [cytosol] + Nickel [cytosol] + Phosphate [cytosol]
   Genes: (WP_028580132.1 and WP_028580136.1 and WP_051309169.1) or (WP_028579633.1 and WP_028579634.1 and WP_028579635.1 and WP_028579636.1 and WP_028579637.1)

Genes: WP_028579671.1, WP_028581317.1, WP_035273822.1, WP_035273861.1, WP_028580132.1, WP_028580136.1, WP_051309169.1, WP_051309772.1, WP_084813364.1, WP_051309964.1, WP_028578855.1, WP_028582346.1, WP_028579546.1, WP_051308983.1, WP_051309043.1, WP_051309206.1, WP_084813580.1, WP_028582227.1, WP_035273486.1, WP_028582212.1, WP_028582213.1, WP_028582214.1, WP_028578770.1, WP_051309018.1, WP_051310055.1, WP_028579633.1, WP_028579634.1, WP_028579635.1, WP_028579636.1, WP_028579637.1, WP_084813514.1, WP_028578865.1, WP_028578866.1, WP_035272879.1, WP_035273106.1